Naphthalene degradation - Paenibacillus marchantiae
KEGG pathway pmah00626
Organism: Paenibacillus marchantiae (Prokaryotes > Bacteria > Bacilli > Paenibacillus)
Derived from the reference map by orthology, which does not show that the pathway is active here.
Class: Metabolism > Xenobiotics biodegradation and metabolism

Reactions:
* 1-Hydroxymethylnaphthalene => 1-Naphthaldehyde. 1-Hydroxymethylnaphthalene + NAD+ <=> 1-Naphthaldehyde + NADH + H+ (R06917, EC 1.1.1.1). Catalysed by alcohol dehydrogenase: PTQ21_20835; S-(hydroxymethyl)glutathione dehydrogenase / alcohol dehydrogenase: PTQ21_15110; acetaldehyde dehydrogenase / alcohol dehydrogenase: adhE (PTQ21_26250).
* (2-Naphthyl)methanol => 2-Naphthaldehyde. (2-Naphthyl)methanol + NAD+ <=> 2-Naphthaldehyde + NADH + H+ (R06927, EC 1.1.1.1). Catalysed by alcohol dehydrogenase: PTQ21_20835; S-(hydroxymethyl)glutathione dehydrogenase / alcohol dehydrogenase: PTQ21_15110; acetaldehyde dehydrogenase / alcohol dehydrogenase: adhE.
